Coronavirus disease - COVID-19 - Sorex araneus (European shrew)
KEGG pathway sara05171
Organism: Sorex araneus (European shrew) (Eukaryotes > Animals > Mammals > Eulipotyphla)
Derived from the reference map by orthology, which does not show that the pathway is active here.
Class: Human Diseases > Infectious disease: viral

## Interactions and regulation (reference wiring, genes placed by orthology)
Angiotensin II activates AGTR1.
ACE2 has lost its interaction with Angiotensin (1-7).
Angiotensin (1-7) has lost its interaction with MAS1.
CYBB activates Superoxide/Hydrogen peroxide.
Superoxide/Hydrogen peroxide activates NFKB1/RELA.
NFKB1/RELA induces expression of TNF, IL6, IL1B, IL12A/IL12B, MMP10, MMP1, 101542043 [CCL2]/101545218 [CCL2] and CXCL8.
TNF activates TNFRSF1A.
TNFRSF1A indirectly activates NFKBIA/NFKBIB.
HBEGF activates EGFR.
ADAM17 activates TNF, HBEGF and IL6R.
RNA has lost its interaction with the complex of RPS2 group (RPS2, RPS3, RPS3A, RPS4X, RPS5, RPS6, RPS7, RPS8, RPS9, RPS10, RPS11, RPS12, RPS14, RPS15, RPS15A, RPS16, RPS17, RPS18, RPS19, RPS21, RPS23, RPS24, RPS26, RPS27A, FAU, RPSA, 101557956 [RP-S4e], 101546565 [RP-S13e], 101546965 [RP-S20e], 101557006 [RP-S20e], 101549738 [RP-S21e], 101543900 [RP-S26e], 101548551 [RP-S27e], 101551138 [RP-S27e], 101552443 [RP-S27Ae], 101558944 [RP-S27Ae], 101542658 [RP-SAe]) + RPL3 group (RPL3, RPL3L, RPL4, RPL5, RPL6, RPL7A, RPL8, RPL9, RPL10, RPL10L, RPL10A, RPL11, RPL12, RPL13, RPL13A, RPL14, RPL15, RPL17, RPL18, RPL18A, RPL19, RPL21, RPL22, RPL22L1, RPL23, RPL23A, RSL24D1, RPL24, RPL26L1, RPL27, RPL27A, RPL28, RPL31, RPL32, RPL34, RPL35, RPL35A, RPL36, RPL37, RPL38, RPL39, UBC, UBA52, RPLP0, RPLP1, RPLP2, 101547390 [RP-L3e], 101555984 [RP-L7e], 101550580 [RP-L7Ae], 101557082 [RP-L9e], 105942981 [RP-L10e], 101539331 [RP-L10Ae], 101549214 [RP-L12e], 105943020 [RP-L13Ae], 101543982 [RP-L19e], 101545716 [RP-L23Ae], 101545831 [RP-L24e], 101552987 [RP-L26e], 101556258 [RP-L26e], 101557890 [RP-L27Ae], 101554018 [RP-L30e], 101543323 [RP-L31e], 101555048 [RP-L37Ae], 101553325 [RP-L38e], 101541007 [RP-L39e]).
IL6 activates IL6R.
IL6R activates IL6ST.
IL6ST activates JAK1.
JAK1 activates STAT3.
STAT3 activates NFKB1/RELA.
IL6 activates the complex of IL6R + IL6ST.
The complex of IL6R + IL6ST activates JAK1.
SYK activates PIK3CB group (PIK3CB, PIK3CD, PIK3CA, PIK3R2, PIK3R1, PIK3R3) and PLCG1/PLCG2.
PLCG1/PLCG2 activates Diacylglycerol.
Diacylglycerol activates PRKCA/PRKCB/PRKCG.
TLR7/TLR8 activates IRAK1/IRAK4.
IRAK1/IRAK4 activates TRAF6.
TRAF6 activates the complex of MAP3K7 + TAB2.
TLR3 activates TRAF3.
TRAF3 activates the complex of IKBKE + TBK1.
The complex of IKBKE + TBK1 activates IRF3 by phosphorylation.
IRF3 induces expression of 101549593 [IFNA] and IFNB1.
MAP3K7 indirectly activates MAPK10/MAPK8/MAPK9.
MAP3K7 activates CHUK/IKBKB/IKBKG by phosphorylation.
MAPK10/MAPK8/MAPK9 activates FOS by phosphorylation.
CHUK/IKBKB/IKBKG phosphorylates NFKBIB/NFKBIA.
ISG15/101553986 [ISG15] binds IFIH1.
IFIH1 activates MAVS.
MAVS activates TRAF3.
RIGI activates MAVS.
101552446 [CASP1] activates IL1B.
ISG15/101553986 [ISG15] binds IRF3.
CGAS activates Cyclic GMP-AMP.
Cyclic GMP-AMP activates STING1.
STING1 binds TBK1.
TBK1 activates IRF3.
IFNAR1/IFNAR2 binds JAK1/TYK2.
JAK1/TYK2 activates STAT1 and STAT2 by phosphorylation.
STAT2 binds IRF9.
IRF9 induces expression of ADAR, OAS3, MX1/MX2 and EIF2AK2.
STAT1 binds IRF9.
101546778 [IGH]/101553484 [IGH]/101557492 [IGH] binds C1QA group (C1QA, C1QB, C1QC, C1R, C1S).
C1QA group activates 101550122 [C4].
C2 activates C3/101550987 [C3].
C3/101550987 [C3] activates C3AR1.
C5 activates C5 group (C5, C6, C7, C8A, C8B, C8G, C9) and C5AR1.
C5AR1 indirectly activates SELP and VWF.
C6 group (C6, C7, C8A, C8B, C8G, C9) activates C5 group.
MBL2/101540995 [MBL] activates MASP1/MASP2.
MASP1/MASP2 activates MASP1 and F2.
MASP1 activates ELANE.
ELANE activates C3/101550987 [C3].
F2 activates F13A1/F13B.

## Genes
PIK3CB (101542917): phosphatidylinositol 4,5-bisphosphate 3-kinase catalytic subunit beta isoform isoform X1 [K00922; EC 2.7.1.153]
PIK3CD (101548304): phosphatidylinositol 4,5-bisphosphate 3-kinase catalytic subunit delta isoform [K00922; EC 2.7.1.153]
PIK3CA (101556597): phosphatidylinositol 4,5-bisphosphate 3-kinase catalytic subunit alpha isoform [K00922; EC 2.7.1.153]
PLCG1 (101545860): 1-phosphatidylinositol 4,5-bisphosphate phosphodiesterase gamma-1 isoform X2 [K01116; EC 3.1.4.11]
101548258: angiotensin-converting enzyme-like [K01283; EC 3.4.15.1]
ACE (101548526): angiotensin-converting enzyme-like [K01283; EC 3.4.15.1]
F2 (101546501): prothrombin [K01313; EC 3.4.21.5]
C1R (101547327): complement C1r subcomponent [K01330; EC 3.4.21.41]
C1S (101547063): complement C1s subcomponent [K01331; EC 3.4.21.42]
ELANE (101553713): complement factor D [K01334; EC 3.4.21.46]
C2 (101542103): complement factor B isoform X1 [K01335; EC 3.4.21.47]
101552446: caspase-1-like [K01370; EC 3.4.22.36]
MMP1 (101545391): interstitial collagenase [K01388; EC 3.4.24.7]
MMP10 (101545129): stromelysin-1 [K01394; EC 3.4.24.17]
NFKB1 (101549580): nuclear factor NF-kappa-B p105 subunit [K02580]
NFKBIB (101550362): NF-kappa-B inhibitor beta [K02581]
PIK3R2 (101540938): phosphatidylinositol 3-kinase regulatory subunit beta [K02649]
PIK3R1 (101541868): phosphatidylinositol 3-kinase regulatory subunit alpha isoform X1 [K02649]
PIK3R3 (101547106): phosphatidylinositol 3-kinase regulatory subunit gamma isoform X1 [K02649]
PRKCA (101551961): protein kinase C alpha type [K02677; EC 2.7.11.13]
101539331: large subunit ribosomal protein L10Ae [K02865]
RPL10A (101552490): large subunit ribosomal protein L10Ae [K02865]
RPL10 (101539056): large subunit ribosomal protein L10e [K02866]
RPL10L (101542145): large subunit ribosomal protein L10e [K02866]
105942981: large subunit ribosomal protein L10e [K02866]
RPL11 (101545466): large subunit ribosomal protein L11e [K02868]
101549214: large subunit ribosomal protein L12e [K02870]
RPL12 (101553089): large subunit ribosomal protein L12e [K02870]
RPL13A (101545358): large subunit ribosomal protein L13Ae [K02872]
105943020: large subunit ribosomal protein L13Ae [K02872]
RPL13 (101536889): large subunit ribosomal protein L13e [K02873]
RPL14 (101539011): large subunit ribosomal protein L14e [K02875]
RPL15 (101548644): large subunit ribosomal protein L15e [K02877]
RPL17 (101549754): large subunit ribosomal protein L17e [K02880]
RPL18A (101541469): large subunit ribosomal protein L18Ae [K02882]
RPL18 (101558111): large subunit ribosomal protein L18e [K02883]
101543982: large subunit ribosomal protein L19e [K02885]
RPL19 (101546972): large subunit ribosomal protein L19e [K02885]
RPL21 (101539932): 60S ribosomal protein L21 [K02889]
RPL22 (101544340): large subunit ribosomal protein L22e [K02891]
RPL22L1 (101552668): large subunit ribosomal protein L22e [K02891]
101545716: large subunit ribosomal protein L23Ae [K02893]
RPL23A (101552166): large subunit ribosomal protein L23Ae [K02893]
RPL23 (101537197): large subunit ribosomal protein L23e [K02894]
RSL24D1 (101540529): large subunit ribosomal protein L24e [K02896]
101545831: large subunit ribosomal protein L24e [K02896]
RPL24 (101549812): large subunit ribosomal protein L24e [K02896]
101552987: 60S ribosomal protein L26-like [K02898]
RPL26L1 (101554487): LOW QUALITY PROTEIN: 60S ribosomal protein L26-like 1 [K02898]
101556258: 60S ribosomal protein L26-like [K02898]
RPL27A (101557628): large subunit ribosomal protein L27Ae [K02900]
101557890: large subunit ribosomal protein L27Ae [K02900]
RPL27 (101537916): large subunit ribosomal protein L27e [K02901]
RPL28 (101556200): large subunit ribosomal protein L28e [K02903]
101554018: 60S ribosomal protein L30-like [K02908]
101543323: large subunit ribosomal protein L31e [K02910]
RPL31 (101549220): large subunit ribosomal protein L31e [K02910]
RPL32 (101546222): large subunit ribosomal protein L32e [K02912]
RPL34 (101548329): large subunit ribosomal protein L34e [K02915]
RPL35A (101558376): large subunit ribosomal protein L35Ae [K02917]
RPL35 (101547697): large subunit ribosomal protein L35e [K02918]
RPL36 (101550895): large subunit ribosomal protein L36e [K02920]
101555048: putative 60S ribosomal protein L37a [K02921]
RPL37 (101551470): large subunit ribosomal protein L37e [K02922]
RPL38 (101552785): large subunit ribosomal protein L38e [K02923]
101553325: large subunit ribosomal protein L38e [K02923]
101541007: large subunit ribosomal protein L39e [K02924]
RPL39 (105943222): large subunit ribosomal protein L39e [K02924]
RPL3 (101538101): large subunit ribosomal protein L3e [K02925]
RPL3L (101544671): large subunit ribosomal protein L3e [K02925]
101547390: large subunit ribosomal protein L3e [K02925]
UBC (101536941): polyubiquitin-C [K02927]
UBA52 (101539364): ubiquitin-60S ribosomal protein L40 [K02927]
RPL4 (101551256): large subunit ribosomal protein L4e [K02930]
RPL5 (101555429): large subunit ribosomal protein L5e [K02932]
RPL6 (101538104): large subunit ribosomal protein L6e [K02934]
RPL7A (101547074): 60S ribosomal protein L7a [K02936]
101550580: LOW QUALITY PROTEIN: 60S ribosomal protein L7a-like [K02936]
101555984: 60S ribosomal protein L7 [K02937]
RPL8 (101556923): large subunit ribosomal protein L8e [K02938]
RPL9 (101547495): large subunit ribosomal protein L9e [K02940]
101557082: large subunit ribosomal protein L9e [K02940]
RPLP0 (101542241): large subunit ribosomal protein LP0 [K02941]
RPLP1 (101558878): large subunit ribosomal protein LP1 [K02942]
RPLP2 (101547026): large subunit ribosomal protein LP2 [K02943]
RPS10 (101558993): small subunit ribosomal protein S10e [K02947]
RPS11 (101546151): small subunit ribosomal protein S11e [K02949]
RPS12 (101550420): small subunit ribosomal protein S12e [K02951]
101546565: LOW QUALITY PROTEIN: 40S ribosomal protein S13-like [K02953]
RPS14 (101546338): small subunit ribosomal protein S14e [K02955]
RPS15A (101558755): small subunit ribosomal protein S15Ae [K02957]
RPS15 (101559337): small subunit ribosomal protein S15e [K02958]
RPS16 (101551862): small subunit ribosomal protein S16e [K02960]
RPS17 (101545972): small subunit ribosomal protein S17e [K02962]
RPS18 (101541378): small subunit ribosomal protein S18e [K02964]
RPS19 (101550033): small subunit ribosomal protein S19e [K02966]
101546965: 40S ribosomal protein S20-like [K02969]
101557006: LOW QUALITY PROTEIN: 40S ribosomal protein S20-like [K02969]
101549738: small subunit ribosomal protein S21e [K02971]
RPS21 (101551259): small subunit ribosomal protein S21e [K02971]
RPS23 (101549479): small subunit ribosomal protein S23e [K02973]
RPS24 (101539881): small subunit ribosomal protein S24e [K02974]
101543900: small subunit ribosomal protein S26e [K02976]
RPS26 (101548807): small subunit ribosomal protein S26e [K02976]
RPS27A (101538261): ubiquitin-40S ribosomal protein S27a [K02977]
101552443: ubiquitin-like [K02977]
101558944: ubiquitin-40S ribosomal protein S27a-like [K02977]
101548551: 40S ribosomal protein S27-like [K02978]
101551138: 40S ribosomal protein S27 [K02978]
RPS2 (101544405): small subunit ribosomal protein S2e [K02981]
FAU (101557563): ubiquitin-like protein fubi and ribosomal protein S30 [K02983]
RPS3A (101544777): small subunit ribosomal protein S3Ae [K02984]
RPS3 (101545626): small subunit ribosomal protein S3e [K02985]
RPS4X (101554361): small subunit ribosomal protein S4e [K02987]
101557956: small subunit ribosomal protein S4e [K02987]
RPS5 (101552841): small subunit ribosomal protein S5e [K02989]
RPS6 (101537069): 40S ribosomal protein S6 [K02991]
RPS7 (101545486): small subunit ribosomal protein S7e [K02993]
RPS8 (101559278): small subunit ribosomal protein S8e [K02995]
RPS9 (101559255): small subunit ribosomal protein S9e [K02997]
RPSA (101540053): 40S ribosomal protein SA isoform X2 [K02998]
101542658: 40S ribosomal protein SA-like [K02998]
TNF (101558664): tumor necrosis factor [K03156]
TNFRSF1A (101541261): tumor necrosis factor receptor superfamily member 1A [K03158]
TRAF3 (101538970): TNF receptor-associated factor 3 isoform X1 [K03174]
TRAF6 (101543216): TNF receptor-associated factor 6 [K03175; EC 2.3.2.27]
VWF (101540741): von Willebrand factor [K03900]
FGA (101541333): fibrinogen alpha chain [K03903]
FGB (101541948): fibrinogen beta chain [K03904]
101541071: fibrinogen gamma chain-like [K03905]
FGG (101541690): fibrinogen gamma chain [K03905]
F13B (101550684): coagulation factor XIII B chain [K03906]
F13A1 (101548530): coagulation factor XIII A chain [K03917; EC 2.3.2.13]
C1QA (101549442): complement C1q subcomponent subunit A [K03986]
C1QB (101541586): complement C1q subcomponent subunit B [K03987]
C1QC (101549707): complement C1q subcomponent subunit C [K03988]
101550122: complement C4-B [K03989]
C3 (101550718): complement C3 [K03990]
101550987: complement C3-like [K03990]
101540995: mannose-binding protein A-like [K03991]
MBL2 (101552888): mannose-binding protein C [K03991]
MASP1 (101540190): mannan-binding lectin serine protease 1 isoform X1 [K03992; EC 3.4.21.-]
MASP2 (101554126): mannan-binding lectin serine protease 2 [K03993; EC 3.4.21.104]
C5 (101558268): complement C5 [K03994]
C6 (101551204): complement component C6 [K03995]
C7 (101541947): complement component C7 [K03996]
C8A (101549815): complement component C8 alpha chain [K03997]
C8B (101549550): complement component C8 beta chain [K03998]
C8G (101538914): complement component C8 gamma chain [K03999]
C9 (101543016): LOW QUALITY PROTEIN: complement component C9 [K04000]
C3AR1 (101551835): C3a anaphylatoxin chemotactic receptor [K04009]
C5AR1 (101557429): C5a anaphylatoxin chemotactic receptor 1 [K04010]
AGTR1 (101537266): type-1 angiotensin II receptor [K04166]
MAS1 (101552234): proto-oncogene Mas [K04303]
EGFR (101552863): epidermal growth factor receptor [K04361; EC 2.7.10.1]
101541587: mitogen-activated protein kinase 1-like [K04371; EC 2.7.11.24]
MAPK1 (101545848): mitogen-activated protein kinase 1 isoform X1 [K04371; EC 2.7.11.24]
MAPK3 (101559341): mitogen-activated protein kinase 3 isoform X1 [K04371; EC 2.7.11.24]
FOS (101545059): proto-oncogene c-Fos isoform X1 [K04379]
TAB2 (101539336): TGF-beta-activated kinase 1 and MAP3K7-binding protein 2 [K04404]
MAP3K7 (101546102): mitogen-activated protein kinase kinase kinase 7 isoform X1 [K04427; EC 2.7.11.25]
MAPK10 (101538553): mitogen-activated protein kinase 10 isoform X1 [K04440; EC 2.7.11.24]
MAPK8 (101556063): mitogen-activated protein kinase 8 isoform X1 [K04440; EC 2.7.11.24]
MAPK9 (101556557): mitogen-activated protein kinase 9 isoform X1 [K04440; EC 2.7.11.24]
MAPK14 (101536977): mitogen-activated protein kinase 14 isoform X1 [K04441; EC 2.7.11.24]
MAPK13 (101537598): mitogen-activated protein kinase 13 [K04441; EC 2.7.11.24]
MAPK12 (101545321): mitogen-activated protein kinase 12 [K04441; EC 2.7.11.24]
MAPK11 (101554044): mitogen-activated protein kinase 11 [K04441; EC 2.7.11.24]
CHUK (101538389): inhibitor of nuclear factor kappa-B kinase subunit alpha [K04467; EC 2.7.11.10]
IL1B (101550075): interleukin-1 beta [K04519]
STAT3 (101552896): signal transducer and activator of transcription 3 isoform X1 [K04692]
IRF9 (101556712): interferon regulatory factor 9 [K04693]
IRAK1 (101539504): LOW QUALITY PROTEIN: interleukin-1 receptor-associated kinase 1 [K04730; EC 2.7.11.1]
IRAK4 (101547526): interleukin-1 receptor-associated kinase 4 [K04733; EC 2.7.11.1]
NFKBIA (101556810): NF-kappa-B inhibitor alpha [K04734]
RELA (101543163): transcription factor p65 [K04735]
IL6R (101555492): interleukin-6 receptor subunit alpha [K05055]
IL6ST (101551921): interleukin-6 receptor subunit beta [K05060]
IFNAR1 (101558656): interferon alpha/beta receptor 1 [K05130]
IFNAR2 (101559190): interferon alpha/beta receptor 2 [K05131]
TLR3 (101552190): toll-like receptor 3 [K05401]
TLR7 (101555293): toll-like receptor 7 [K05404]
IL6 (101540363): interleukin-6 [K05405]
IL12A (101539403): interleukin-12 subunit alpha [K05406]
TBK1 (101542553): serine/threonine-protein kinase TBK1 isoform X2 [K05410; EC 2.7.11.10]
IRF3 (101542890): interferon regulatory factor 3 [K05411]
101549593: interferon alpha [K05414]
IFNB1 (101548268): interferon beta [K05415]
CSF3 (101549371): granulocyte colony-stimulating factor [K05423]
IL12B (101542768): interleukin-12 subunit beta [K05425]
CSF2 (101537997): granulocyte-macrophage colony-stimulating factor [K05427]
IL2 (101556429): interleukin-2 [K05429]
SYK (101551795): tyrosine-protein kinase SYK isoform X1 [K05855; EC 2.7.10.2]
PLCG2 (101554088): LOW QUALITY PROTEIN: 1-phosphatidylinositol 4,5-bisphosphate phosphodiesterase gamma-2 [K05859; EC 3.1.4.11]
ADAM17 (101541255): disintegrin and metalloproteinase domain-containing protein 17 [K06059; EC 3.4.24.86]
SELP (101541271): P-selectin [K06496]
NRP1 (101552702): neuropilin-1 isoform X1 [K06724]
101546778: LOW QUALITY PROTEIN: putative V-set and immunoglobulin domain-containing-like protein IGHV4OR15-8 [K06856]
101553484: LOW QUALITY PROTEIN: uncharacterized protein LOC101553484 [K06856]
101557492: uncharacterized protein LOC101557492 [K06856]
IKBKB (101540472): inhibitor of nuclear factor kappa-B kinase subunit beta [K07209; EC 2.7.11.10]
IKBKG (101536840): NF-kappa-B essential modulator isoform X1 [K07210]
IKBKE (101552901): inhibitor of nuclear factor kappa-B kinase subunit epsilon [K07211; EC 2.7.11.10]
HBEGF (101548046): heparin-binding EGF-like growth factor [K08523]
TMPRSS2 (101547383): transmembrane protease serine 2 [K09633; EC 3.4.21.122]
ACE2 (101538370): angiotensin-converting enzyme 2 [K09708; EC 3.4.17.23]
CXCL8 (101559441): interleukin-8 [K10030]
TLR2 (101542483): toll-like receptor 2 [K10159]
TLR4 (101548691): toll-like receptor 4 [K10160]
TLR8 (101555560): toll-like receptor 8 [K10170]
JAK1 (101556525): tyrosine-protein kinase JAK1 [K11217; EC 2.7.10.2]
TYK2 (101550098): non-receptor tyrosine-protein kinase TYK2 [K11219; EC 2.7.10.2]
STAT1 (101554357): signal transducer and activator of transcription 1-alpha/beta [K11220]
STAT2 (101550386): signal transducer and activator of transcription 2 [K11221]
ISG15 (101549180): ubiquitin-like protein ISG15 [K12159]
101553986: ubiquitin-like protein ISG15 [K12159]
RIGI (101557300): LOW QUALITY PROTEIN: probable ATP-dependent RNA helicase DDX58 [K12646; EC 5.6.2.6]
IFIH1 (101559134): interferon-induced helicase C domain-containing protein 1 [K12647; EC 5.6.2.6]
MAVS (101542406): mitochondrial antiviral-signaling protein [K12648]
STING1 (101548317): stimulator of interferon genes protein [K12654]
CXCL10 (101542348): C-X-C motif chemokine 10 [K12671]
ADAR (101553112): double-stranded RNA-specific adenosine deaminase isoform X1 [K12968; EC 3.5.4.37]
OAS3 (101552816): 2'-5'-oligoadenylate synthase 3 [K14216; EC 2.7.7.84]
101542043: C-C motif chemokine 2 [K14624]
101545218: C-C motif chemokine 2 [K14624]
MX1 (101547648): interferon-induced GTP-binding protein Mx1 [K14754]
MX2 (101547923): interferon-induced GTP-binding protein Mx2 [K14754]
EIF2AK2 (101542873): interferon-induced, double-stranded RNA-activated protein kinase [K16195; EC 2.7.11.1]
CGAS (101553412): cyclic GMP-AMP synthase [K17834; EC 2.7.7.86]
PRKCB (101547658): protein kinase C beta type isoform X2 [K19662; EC 2.7.11.13]
PRKCG (101539279): protein kinase C gamma type isoform X1 [K19663; EC 2.7.11.13]
CYBB (101542682): cytochrome b-245 heavy chain isoform X1 [K21421; EC 1.-.-.-]
